Organism: Roseibium hamelinense. Proteins placed by automatic annotation (unreviewed entries).

Sub-pathway: L-cysteine from L-serine
Step 1 of 2: serine O-acetyltransferase (EC 2.3.1.30). Genes: JM93_01517 (A0A562TB64)
  L-serine + acetyl-CoA = O-acetyl-L-serine + CoA [RHEA:24560]

Pathway: L-cysteine biosynthesis (amino-acid biosynthesis) in Roseibium hamelinense.
